One subsystem of Path2Models BMID000000140999, a genome-scale metabolic model of Glaciecola sp. (strain 4H-3-7+YE-5): 31 reactions and 64 genes.
The model assigns no subsystems; reactions are grouped by the KEGG pathway of their KEGG reaction, so a group may be only a fragment of its pathway. Arrows are two-way because the pipeline did not curate directions.

1. 5-phosphoribosylamine:diphosphate phospho-alpha-D-ribosyltransferase (glutamate-amidating), EC 2.4.2.14
   H2O + L-glutamine zwitterion + 5-phosphoribosyl diphosphate <-> diphosphate(3-) + 5-phosphonato-D-ribosylaminium(1-) + L-glutamate  (intracellular)
   Genes: Glaag_2720 or MetaCyc_GH3Q_2783_MONOMER

2. hydrogen-carbonate:L-glutamine amido-ligase (ADP-forming, carbamate-phosphorylating), EC 6.3.5.5
   H2O + 2 ATP + L-glutamine zwitterion + bicarbonate <-> 2 H(+) + carbamoyl phosphate(2-) + 2 ADP + L-glutamate + phosphate  (intracellular)
   Genes: Glaag_2047 or Glaag_2048 or MetaCyc_GH3Q_1439_MONOMER or MetaCyc_GH3Q_2101_MONOMER or MetaCyc_GH3Q_2102_MONOMER or MetaCyc_GH3Q_4019_MONOMER

3. carbamoyl-phosphate:L-aspartate carbamoyltransferase, EC 2.1.3.2
   H(+) + N-carbamoyl-L-aspartate(2-) + phosphate <-> carbamoyl phosphate(2-) + L-aspartate(1-)  (intracellular)
   Genes: Glaag_0573 or MetaCyc_GH3Q_595_MONOMER

4. IMP:L-aspartate ligase (GDP-forming), EC 6.3.4.4
   H(+) + IMP(2-) + L-aspartate(1-) + GTP <-> 2 H(+) + GDP(2-) + N(6)-(1,2-dicarboxylatoethyl)-AMP(4-) + phosphate  (intracellular)
   Genes: Glaag_0127 or MetaCyc_GH3Q_133_MONOMER

5. N6-(1,2-dicarboxyethyl)AMP AMP-lyase (fumarate-forming), EC 4.3.2.2
   AMP + fumarate(2-) <-> N(6)-(1,2-dicarboxylatoethyl)-AMP(4-)  (intracellular)
   Genes: Glaag_1985 or MetaCyc_GH3Q_2036_MONOMER

6. L-aspartate:L-glutamine amido-ligase (AMP-forming), EC 6.3.5.4
   H2O + ATP + L-glutamine zwitterion + L-aspartate(1-) <-> H(+) + diphosphate(3-) + AMP + L-asparagine zwitterion + L-glutamate  (intracellular)
   Genes: Glaag_1371 or Glaag_2527 or Glaag_3209 or Glaag_4417 or Glaag_2786 or Glaag_3751 or Glaag_3752 or MetaCyc_GH3Q_1410_MONOMER or MetaCyc_GH3Q_3280_MONOMER or MetaCyc_GH3Q_4496_MONOMER or MetaCyc_GH3Q_2588_MONOMER

7. L-Asparagine amidohydrolase, EC 3.5.1.1, 3.5.1.38, 3.5.5.4
   NH4(+) + L-aspartate(1-) <-> L-asparagine zwitterion + H2O  (intracellular)
   Genes: Glaag_2786 or Glaag_1371 or Glaag_2527 or Glaag_3209 or Glaag_4417 or MetaCyc_GH3Q_4595_MONOMER

8. L-aspartate:ammonia ligase (AMP-forming), EC 6.3.1.1, 6.3.5.4
   H(+) + diphosphate(3-) + AMP + L-asparagine zwitterion <-> NH4(+) + ATP + L-aspartate(1-)  (intracellular)
   Genes: Glaag_1371 or Glaag_2527 or Glaag_2786 or Glaag_3209 or Glaag_4417 or MetaCyc_GH3Q_1410_MONOMER or MetaCyc_GH3Q_3280_MONOMER or MetaCyc_GH3Q_4496_MONOMER or MetaCyc_GH3Q_2588_MONOMER

9. aspartate racemase, EC 5.1.1.13
   D-aspartate(1-) <-> L-aspartate(1-)  (intracellular)
   Genes: Glaag_0005 or MetaCyc_GH3Q_5_MONOMER

10. L-Aspartic acid:oxygen oxidoreductase (deaminating), EC 1.4.3.15, 1.4.3.16, 1.4.3.2
   H2O + dioxygen + L-aspartate(1-) <-> NH4(+) + hydrogen peroxide + oxaloacetate  (intracellular)
   Genes: Glaag_1176

11. L-Alanine:NAD+ oxidoreductase (deaminating), EC 1.4.1.1
   H2O + L-alanine zwitterion + NAD(+) <-> H(+) + NADH(2-) + NH4(+) + pyruvate  (intracellular)
   Genes: Glaag_2512 or Glaag_2225 or Glaag_2234 or MetaCyc_GH3Q_2573_MONOMER

12. Succinate-semialdehyde:NAD+ oxidoreductase, EC 1.2.1.16, 1.2.1.24
   2 H(+) + NADH(2-) + succinate(2-) <-> 4-oxobutanoate + H2O + NAD(+)  (intracellular)
   Genes: Glaag_2022

13. L-glutamate:NAD+ oxidoreductase (transaminating), EC 1.4.1.14
   H(+) + NADH(2-) + 2-oxoglutarate + L-glutamine zwitterion <-> NAD(+) + 2 L-glutamate  (intracellular)
   Genes: Glaag_3751 or Glaag_3752 or Glaag_0274 or Glaag_2252 or Glaag_3958 or Glaag_1371 or Glaag_2527 or Glaag_3209 or Glaag_4417 or MetaCyc_GH3Q_3830_MONOMER

14. L-Aspartate:2-oxoglutarate aminotransferase, EC 2.6.1.1
   oxaloacetate + L-glutamate <-> 2-oxoglutarate + L-aspartate(1-)  (intracellular)
   Genes: Glaag_0274 or MetaCyc_GH3Q_2288_MONOMER

15. L-Alanine:2-oxoglutarate aminotransferase, EC 2.6.1.2
   pyruvate + L-glutamate <-> 2-oxoglutarate + L-alanine zwitterion  (intracellular)
   Genes: Glaag_2234 or Glaag_2225 or Glaag_2512

16. L-Glutamate:NADP+ oxidoreductase (transaminating), EC 1.4.1.13
   H(+) + 2-oxoglutarate + L-glutamine zwitterion + NADPH <-> NADP(+) + 2 L-glutamate  (intracellular)
   Genes: Glaag_3751 or Glaag_3752 or Glaag_0274 or Glaag_2252 or Glaag_3958 or Glaag_1371 or Glaag_2527 or Glaag_3209 or Glaag_4417 or MetaCyc_GH3Q_3830_MONOMER or MetaCyc_GH3Q_3026_MONOMER

17. L-glutamate:NAD+ oxidoreductase (deaminating), EC 1.4.1.2, 1.4.1.3, 1.4.1.4
   H2O + NAD(+) + L-glutamate <-> H(+) + NADH(2-) + NH4(+) + 2-oxoglutarate  (intracellular)
   Genes: Glaag_2252 or Glaag_3958 or Glaag_0274 or Glaag_3751 or Glaag_3752 or MetaCyc_GH3Q_2306_MONOMER

18. L-Glutamate:NADP+ oxidoreductase (deaminating), EC 1.4.1.13, 1.4.1.2, 1.4.1.3, 1.4.1.4
   H2O + NADP(+) + L-glutamate <-> H(+) + NH4(+) + 2-oxoglutarate + NADPH  (intracellular)
   Genes: Glaag_3958 or Glaag_0274 or Glaag_2252 or Glaag_3751 or Glaag_3752 or MetaCyc_GH3Q_3830_MONOMER or MetaCyc_GH3Q_3026_MONOMER or MetaCyc_GH3Q_4036_MONOMER

19. L-Glutamate:ammonia ligase (ADP-forming), EC 6.3.1.2
   H(+) + L-glutamine zwitterion + ADP + phosphate <-> NH4(+) + ATP + L-glutamate  (intracellular)
   Genes: Glaag_3382 or Glaag_4080 or Glaag_2219 or MetaCyc_GH3Q_3454_MONOMER or MetaCyc_GH3Q_4158_MONOMER

20. L-glutamate 1-carboxy-lyase (4-aminobutanoate-forming), EC 4.1.1.15, 4.1.1.19
   H(+) + L-glutamate <-> CO(2) + 4-aminobutanoate  (intracellular)
   Genes: Glaag_3920

21. Carbon-dioxide:ammonia ligase (ADP-forming,carbamate-phosphorylating), EC 6.3.4.16
   3 H(+) + carbamoyl phosphate(2-) + 2 ADP + phosphate <-> CO(2) + NH4(+) + H2O + 2 ATP  (intracellular)
   Genes: MetaCyc_GH3Q_2101_MONOMER or MetaCyc_GH3Q_2102_MONOMER

22. L-Glutamine amidohydrolase, EC 1.4.1.13, 1.4.7.1, 3.5.1.2, 3.5.1.38, 4.3.3.6, 6.3.5.4, 6.3.5.5
   H2O + L-glutamine zwitterion <-> NH4(+) + L-glutamate  (intracellular)
   Genes: Glaag_2219 or Glaag_3382 or Glaag_4080 or MetaCyc_GH3Q_1410_MONOMER or MetaCyc_GH3Q_1439_MONOMER or MetaCyc_GH3Q_2101_MONOMER or MetaCyc_GH3Q_2102_MONOMER or MetaCyc_GH3Q_3280_MONOMER or MetaCyc_GH3Q_3830_MONOMER or MetaCyc_GH3Q_4019_MONOMER or MetaCyc_GH3Q_4496_MONOMER or MetaCyc_GH3Q_2273_MONOMER or MetaCyc_GH3Q_2588_MONOMER or MetaCyc_GH3Q_3026_MONOMER or MetaCyc_GH3Q_3829_MONOMER

23. (S)-1-pyrroline-5-carboxylate:NAD+ oxidoreductase, EC 1.5.1.-, 1.5.1.12
   2 H2O + (S)-1-pyrroline-5-carboxylate + NAD(+) <-> H(+) + NADH(2-) + L-glutamate  (intracellular)
   Genes: Glaag_2044

24. (S)-1-pyrroline-5-carboxylate:NADP+ oxidoreductase, EC 1.5.1.12
   2 H2O + (S)-1-pyrroline-5-carboxylate + NADP(+) <-> H(+) + NADPH + L-glutamate  (intracellular)
   Genes: Glaag_2044 or MetaCyc_GH3Q_2098_MONOMER

25. L-glutamine:D-fructose-6-phosphate isomerase (deaminating), EC 2.6.1.16
   L-glutamine zwitterion + beta-D-fructofuranose 6-phosphate(2-) <-> 2-ammonio-2-deoxy-D-glucopyranose 6-phosphate(1-) + L-glutamate  (intracellular)
   Genes: Glaag_3861 or Glaag_4052 or Glaag_2208 or MetaCyc_GH3Q_3939_MONOMER or MetaCyc_GH3Q_4130_MONOMER

26. Succinate-semialdehyde:NADP+ oxidoreductase, EC 1.2.1.16, 1.2.1.79
   2 H(+) + succinate(2-) + NADPH <-> 4-oxobutanoate + H2O + NADP(+)  (intracellular)
   Genes: Glaag_2022

27. L-Alanine:glyoxylate aminotransferase, EC 2.6.1.44
   pyruvate + glycine <-> L-alanine zwitterion + glyoxylate  (intracellular)
   Genes: Glaag_2225 or Glaag_2234 or Glaag_2512

28. L-alanine:oxaloacetate aminotransferase, EC 2.6.1.12
   pyruvate + L-aspartate(1-) <-> L-alanine zwitterion + oxaloacetate  (intracellular)
   Genes: Glaag_2225 or Glaag_2234 or Glaag_2512

29. L-Citrulline:L-aspartate ligase (AMP-forming), EC 6.3.4.5
   H(+) + diphosphate(3-) + AMP + (N(omega)-L-arginino)succinate(1-) <-> L-citrulline zwitterion + ATP + L-aspartate(1-)  (intracellular)
   Genes: Glaag_3429 or MetaCyc_GH3Q_3506_MONOMER

30. N-Acetyl-L-aspartate amidohydrolase, EC 3.5.1.15
   H2O + N-acetyl-L-aspartate(2-) <-> acetate + L-aspartate(1-)  (intracellular)
   Genes: MetaCyc_GH3Q_197_MONOMER or MetaCyc_GH3Q_610_MONOMER or MetaCyc_GH3Q_2887_MONOMER

31. 2-(Nomega-L-arginino)succinate arginine-lyase (fumarate-forming), EC 4.3.2.1
   L-argininium(1+) + fumarate(2-) <-> (N(omega)-L-arginino)succinate(1-)  (intracellular)
   Genes: Glaag_3430 or MetaCyc_GH3Q_3507_MONOMER

Genes: Glaag_2720, MetaCyc_GH3Q_2783_MONOMER, Glaag_1985, MetaCyc_GH3Q_2036_MONOMER, Glaag_0127, MetaCyc_GH3Q_133_MONOMER, Glaag_2047, Glaag_2048, MetaCyc_GH3Q_1439_MONOMER, MetaCyc_GH3Q_2101_MONOMER, MetaCyc_GH3Q_2102_MONOMER, MetaCyc_GH3Q_4019_MONOMER, Glaag_0573, MetaCyc_GH3Q_595_MONOMER, Glaag_1371, Glaag_2527, Glaag_3209, Glaag_4417, Glaag_2786, Glaag_3751, Glaag_3752, MetaCyc_GH3Q_1410_MONOMER, MetaCyc_GH3Q_3280_MONOMER, MetaCyc_GH3Q_4496_MONOMER, MetaCyc_GH3Q_2588_MONOMER, MetaCyc_GH3Q_4595_MONOMER, Glaag_0005, MetaCyc_GH3Q_5_MONOMER, Glaag_1176, Glaag_0274, MetaCyc_GH3Q_2288_MONOMER, Glaag_3429, MetaCyc_GH3Q_3506_MONOMER, Glaag_3430, MetaCyc_GH3Q_3507_MONOMER, Glaag_2225, Glaag_2234, Glaag_2512, MetaCyc_GH3Q_2573_MONOMER, Glaag_2022, Glaag_2252, Glaag_3958, MetaCyc_GH3Q_3830_MONOMER, MetaCyc_GH3Q_3026_MONOMER, MetaCyc_GH3Q_2306_MONOMER, MetaCyc_GH3Q_4036_MONOMER, Glaag_3920, Glaag_3382, Glaag_4080, Glaag_2219, MetaCyc_GH3Q_3454_MONOMER, MetaCyc_GH3Q_4158_MONOMER, MetaCyc_GH3Q_2273_MONOMER, MetaCyc_GH3Q_3829_MONOMER, Glaag_2044, MetaCyc_GH3Q_2098_MONOMER, Glaag_3861, Glaag_4052, Glaag_2208, MetaCyc_GH3Q_3939_MONOMER, MetaCyc_GH3Q_4130_MONOMER, MetaCyc_GH3Q_197_MONOMER, MetaCyc_GH3Q_610_MONOMER, MetaCyc_GH3Q_2887_MONOMER

Subsystem: Alanine, aspartate and glutamate metabolism